Type VI secretion system in Synechococcus elongatus PCC 7942 FACHB-805

Genome GCF_000012525.1 (Cyanobacteriota); 1 of 25 orthologous groups present.

- PAAR, Type VI secretion system tip component, contains N-terminal Pro-Ala-Ala-Arg (PAAR) domain (COG4104): SYNPCC7942_RS03825 (WP_011243105.1, 89 aa)
Not found in this genome: TssA (COG3515), TssB (COG3516), TssC (COG3517), TssD (COG3157), TssE (COG3518), TssF (COG3519), TssG (COG3520), TssI (COG3501), TssJ (COG3521), TssK (COG3522), TssL (COG3455), TssM (COG3523), TssN (COG6047), TssO (COG6048), Fha1 (COG3456), TagF (COG3913), TagJ (COG4455), TagO (COG6040), Tai4 (COG6045), Tsi6 (COG6042), Tsi6 (COG6043), TsiV (COG6046), Tae4 (COG6044), VasL (COG6041)
